Exchange and demand reactions in Streptomyces albus subsp albus NRRL B 1811
Subsystem of EMBL GEMs Streptomyces albus subsp albus NRRL B 1811, a genome-scale metabolic model of Streptomyces albus subsp albus NRRL B 1811. It holds 171 reactions.

Boundary reactions, extracellular space, both ways: D-Glucose; H2O; H+; 2 Hydroxymethyl phenol; 2-Phosphoglycolate; L-Leucine; 3 Hydroxyphenylacetic acid; 4-Hydroxybenzaldehyde; 4-Hydroxybenzoate; L-Alanine; Chloride; L-Arabinose; L Arabinitol; 4-Aminobutanoate; Acetoacetate; Acetaldehyde; N-Acetyl-D-glucosamine; Acetate; Choline; N-Acetylneuraminate; Phosphate; Acetyl-cystine-bimane; Adenosine; Inosine; Ammonium; Adenine; 2-Oxoglutarate; L-Malate; D-Alanyl-D-alanine; L-Asparagine; D-Alanine; L-Glutamine; Glycine; L-Serine; L-Threonine; L-Arginine; Allantoin; Cys-Gly; N-Acetyl-D-glucosamine(anhydrous)N-Acetylmuramic acid; D Arabinose; Fe3+; Arbutin; L-Lysine; Ornithine; L-Ascorbate; Arsenite; Arsenate; Potassium; L-Proline; Beta-Alanine; Cellobiose; Methanol; Bimane; Butanesulfonate; Butanesulfonate; Butyrate (n-C4:0); Benzaldehyde; Benzoate; Calcium; 1,5-Diaminopentane; Catechol; Citrate; Magnesium; Mn2+; Co2+; Zinc; Succinate; Formate; Oxalate; CO2; L-Carnitine; Cytosine; Cu2+; Cu+; Cyanate; O2; L-Glutamate; Deoxyadenosine; Decanoate (n-C10:0); 2-Dehydro-3-deoxy-D-gluconate; D-Lactate; Deoxyribose; D-Serine; D-Galacturonate; Ethanolamine; Ethanesulfonate; Ethanesulfonate; Ethanol; H2; Fe2+; Enterochelin; Folate; Fumarate; D-Galactose; L-Galactonate; Galactitol; D-Glucosamine; Reduced glutathione; D-Gluconate; D Gluconate; D-Glucuronate; Glycerol 3-phosphate; D-Glyceraldehyde; Glycine betaine; Glycolate; Glycerol; Guanosine; Guanine; Hydrogen sulfide; 3-hydroxycinnamic acid; Protoheme; Hexanesulfonate; L-Histidine; 4-Hydroxyphenylacetate; 3-(3-hydroxy-phenyl)propionate; Hydroquinone; Hypoxanthine; Taurine; Isocitrate; L-Isoleucine; Myo-Inositol; Isethionic acid; Isethionate; Lactose; L-Lactate; D-Malate; Melibiose; L-Methionine; Molybdate; Undecaprenyl-diphospho-N-acetylmuramoyl-(N-acetylglucosamine)-L-ala-D-glu-meso-2,6-diaminopimeloyl-D-ala-D-ala; Methanesulfonate; Nitrite; Nitrate; Nitric oxide; Undecaprenyl diphosphate galactose-rhamnose-mannose-abequose-acetyl; Octanoate (n-C8:0); Phenylacetic acid; Phthiocerol dimycocerosate A (Mtb); (R)-Pantothenate; Propionate (n-C3:0); L-Prolinylglycine; Putrescine; Pyruvate; Sulfate; Urate; L-Valine; Raffinose; Ribitol; Spermidine; Urea.

Boundary reactions, extracellular space, both ways: D-Ribose; Salmochelin-S4; Salicin; D-Sorbitol; Shikimate; Sulfur; Sucrose; Sulfoacetate; Sulfoacetate; D-tartrate; Toluene; Thiosulfate; Uracil; Xanthine; Xanthosine; D-Xylose.

Boundary reactions, cytosol, leaves the system: 4-Hydroxy-benzyl alcohol; 5'-deoxyribose; Bis-molybdopterin guanine dinucleotide; Lipoate (protein bound); Siroheme.